Organism: Zea mays
Source: MapMan bin assignment (MapMan store resource 537)

Proteolytic component ClpP2 (1):
LOC100125655

Unfoldase component ClpX (4):
- LOC100281116 (ATP-dependent Clp protease ATP-binding subunit clpX)
- LOC100272327 (CLP protease regulatory subunit CLPX3 mitochondrial)
- LOC100272778 (uncharacterized LOC100272778)
- LOC100275780 (uncharacterized LOC100275780)

Substrate adaptor (2):
- Zm00001d039887
- LOC100284959 (uvrB/uvrC motif family protein)

MapMan bin: Protein homeostasis > proteolysis > serine-type peptidase activities > mitochondrion Clp-type protease complex
Identifier: 19.4.2.8
Parent bin: Protein homeostasis > proteolysis > serine-type peptidase activities
Child terms with annotated genes: Protein homeostasis > proteolysis > serine-type peptidase activities > mitochondrion Clp-type protease complex > proteolytic component ClpP2 (1); Protein homeostasis > proteolysis > serine-type peptidase activities > mitochondrion Clp-type protease complex > unfoldase component ClpX (4); Protein homeostasis > proteolysis > serine-type peptidase activities > mitochondrion Clp-type protease complex > substrate adaptor (PDIP38-like) (2)
